Pathway: Acarbose and validamycin biosynthesis - Psychrobacter sp. DAB_AL43B
KEGG pathway psyc00525
Organism: Psychrobacter sp. DAB_AL43B (Prokaryotes > Bacteria > other Gammaproteobacteria > Psychrobacter)
Derived from the reference map by orthology, which does not show that the pathway is active here.
Class: Metabolism > Biosynthesis of other secondary metabolites

Reactions
* D-Glucose 1-phosphate => dTDP-glucose. dTTP + D-Glucose 1-phosphate <=> Diphosphate + dTDP-glucose (R02328, EC 2.7.7.24). Catalysed by glucose-1-phosphate thymidylyltransferase: rfbA (DABAL43B_1653).
* dTDP-glucose => dTDP-4-oxo-6-deoxy-D-glucose. dTDP-glucose <=> dTDP-4-oxo-6-deoxy-D-glucose + H2O (R06513, EC 4.2.1.46). Catalysed by dTDP-glucose 4,6-dehydratase: rfbB (DABAL43B_1654).

Compounds on the reference map, across all species
D-Glucose 1-phosphate; dTDP-glucose; dTDP-4-amino-4,6-dideoxy-D-glucose; Acarbose; dTDP-4-oxo-6-deoxy-D-glucose; Validamycin A; 2-epi-5-epi-Valiolone; 2-epi-5-epi-Valiolone 7-phosphate; 5-epi-Valiolone 7-phosphate; 5-epi-Valiolone; 2-Keto-5-epi-valiolone; Valienone; Valienone 7-phosphate; Salbostatin; Cetoniacytone A; Validoxylamine A; alpha-D-Sedoheptulopyranose 7-phosphate; Acarbose 7IV-phosphate; 5-epi-Valiolol 7-phosphate; 1-epi-Valienol 7-phosphate; 1,7-Diphospho-1-epi-valienol; NDP-1-epi-valienol 7-phosphate; dTDP-acarviose-7-phosphate; 1-epi-Valienol 1-phosphate; NDP-1-epi-valienol; Salbostatin 6'-phosphate; Validamine 7-phosphate; Validone 7-phosphate; Validoxylamine A 7'-phosphate; 2-Amino-5-epi-valiolone; 2-Aminovalienone; Cetoniacytone B; Validamycin B; Valienol 1-phosphate; GDP-valienol; Valienol 7-phosphate

Related pathways
* Pentose phosphate pathway; Amino sugar and nucleotide sugar metabolism
